EMBL GEMs Flavobacterium suncheonense GH29 5 DSM 17707: Transport, Outer Membrane Porin
Organism: Flavobacterium suncheonense GH29 5 DSM 17707
56 reactions and 3 genes.
The model file names no subsystems; reactions are grouped by the subsystem or pathway that their identifiers have in BiGG, VMH, KEGG or MetaCyc, so a group may be only a fragment of its pathway.

- L-alanine-D-glutamate-meso-2,6-diaminoheptanedioate [extracellular space] <=> L-alanine-D-glutamate-meso-2,6-diaminoheptanedioate [periplasm]. LalaDgluMdap (tripeptide) transport via diffusion (extracellular to periplasm), no gene assigned.
- Acetate [extracellular space] <=> Acetate [periplasm]. Acetate transport via diffusion (extracellular to periplasm), encoded by WP_026980156.1 or WP_026981270.1.
- D-Alanyl-D-alanine [extracellular space] <=> D-Alanyl-D-alanine [periplasm]. D-alanyl-D-alanine (DalaDala) transport via diffusion (extracellular to periplasm), no gene assigned.
- N-Acetyl-D-glucosamine(anhydrous)N-Acetylmuramic acid [extracellular space] <=> N-Acetyl-D-glucosamine(anhydrous)N-Acetylmuramic acid [periplasm]. GlcNAc-anhMurNAc transport via diffusion (extracellular to periplasm), no gene assigned.
- L-Asparagine [extracellular space] <=> L-Asparagine [periplasm]. L-asparagine transport via diffusion (extracellular to periplasm), no gene assigned.
- Arsenite [extracellular space] <=> Arsenite [periplasm]. Arsenite transport via diffusion (extracellular to periplasm), no gene assigned.
- Butyrate (n-C4:0) [extracellular space] <=> Butyrate (n-C4:0) [periplasm]. Butyrate transport via diffusion (extracellular to periplasm), encoded by WP_026980156.1 or WP_026981270.1.
- Calcium [extracellular space] <=> Calcium [periplasm]. Calcium (Ca+2) transport via diffusion (extracellular to periplasm) (EC 3.6.3.8), encoded by WP_026980156.1 or WP_026981270.1.
- Cadmium [extracellular space] <=> Cadmium [periplasm]. Cadmium (Cd+2) transport via diffusion (extracellular to periplasm), encoded by WP_026980156.1 or WP_026981270.1.
- Chloride [extracellular space] <=> Chloride [periplasm]. Chloride (Cl-1) transport via diffusion (extracellular to periplasm), encoded by WP_026980156.1 or WP_026981270.1.
- CO2 [extracellular space] <=> CO2 [periplasm]. CO2 transport via diffusion (extracellular to periplasm), encoded by WP_026980156.1 or WP_026981270.1.
- Co2+ [extracellular space] <=> Co2+ [periplasm]. Cobalt (Co+2) transport via diffusion (extracellular to periplasm), encoded by WP_026980156.1 or WP_026981270.1.
- Cu2+ [extracellular space] <=> Cu2+ [periplasm]. Copper (Cu+2) transport via diffusion (extracellular to periplasm), encoded by WP_026980156.1 or WP_026981270.1.
- Cu+ [extracellular space] <=> Cu+ [periplasm]. Copper (Cu+1) transport via diffusion (extracellular to periplasm), encoded by WP_026980156.1 or WP_026981270.1.
- L-Cysteine [extracellular space] <=> L-Cysteine [periplasm]. L-cysteine transport via diffusion (extracellular to periplasm), no gene assigned.
- D-Alanine [extracellular space] <=> D-Alanine [periplasm]. D-Alanine transport via diffusion (extracellular to periplasm), no gene assigned.
- Decanoate (n-C10:0) [extracellular space] <=> Decanoate (n-C10:0) [periplasm]. Decanoate transport via diffusion (extracellular to periplasm), no gene assigned.
- Deoxyguanosine [extracellular space] <=> Deoxyguanosine [periplasm]. Deoxyguanosine transport via diffusion (extracellular to periplasm), no gene assigned.
- Deoxyinosine [extracellular space] <=> Deoxyinosine [periplasm]. Deoxyinosine transport via diffusion (extracellular to periplasm), no gene assigned.
- Ethanol [extracellular space] <=> Ethanol [periplasm]. Ethanol transport via diffusion (extracellular to periplasm), encoded by WP_026980156.1 or WP_026981270.1.
- Fe2+ [extracellular space] <=> Fe2+ [periplasm]. Iron (II) transport via diffusion (extracellular to periplasm), encoded by WP_026980156.1 or WP_026981270.1.
- Fe3+ [extracellular space] <=> Fe3+ [periplasm]. Iron (III) transport via diffusion (extracellular to periplasm), encoded by WP_026980156.1 or WP_026981270.1.
- Formate [extracellular space] <=> Formate [periplasm]. Formate transport via diffusion (extracellular to periplasm), encoded by WP_026980156.1 or WP_026981270.1.
- Sn-Glycero-3-phosphoethanolamine [extracellular space] <=> Sn-Glycero-3-phosphoethanolamine [periplasm]. Glycero-3-phosphoethanolamine transport via diffusion (extracellular to periplasm), no gene assigned.
- D-Gluconate [extracellular space] <=> D-Gluconate [periplasm]. D-gluconate transport via diffusion (extracellular to periplasm), no gene assigned.
- D-Glucose [extracellular space] <=> D-Glucose [periplasm]. Glucose transport via diffusion (extracellular to periplasm), no gene assigned.
- D-Glucuronate [extracellular space] <=> D-Glucuronate [periplasm]. D-glucuronat transport via diffusion (extracellular to periplasm), encoded by WP_026980156.1 or WP_026981270.1.
- L-Glutamine [extracellular space] <=> L-Glutamine [periplasm]. L-glutamine transport via diffusion (extracellular to periplasm), no gene assigned.
- Glycerol [extracellular space] <=> Glycerol [periplasm]. Glycerol transport via diffusion (extracellular to periplasm), encoded by WP_026980156.1 or WP_026981270.1.
- Guanosine [extracellular space] <=> Guanosine [periplasm]. Guanosine transport via diffusion (extracellular to periplasm), no gene assigned.
- H2O [extracellular space] <=> H2O [periplasm]. H2O transport via diffusion (extracellular to periplasm), encoded by WP_026979621.1 or WP_026980156.1 or WP_026981270.1 (can also be spontaneous).
- H2 [extracellular space] <=> H2 [periplasm]. Hydrogen transport via diffusion (extracellular to periplasm), encoded by WP_026980156.1 or WP_026981270.1.
- H+ [extracellular space] <=> H+ [periplasm]. Proton transport via diffusion (extracellular to periplasm), encoded by WP_026980156.1 or WP_026981270.1.
- Hexanoate (n-C6:0) [extracellular space] <=> Hexanoate (n-C6:0) [periplasm]. Hexanoate transport via diffusion (extracellular to periplasm), no gene assigned.
- Hypoxanthine [extracellular space] <=> Hypoxanthine [periplasm]. Hypoxanthine transport via diffusion (extracellular to periplasm), encoded by WP_026980156.1 or WP_026981270.1.
- Potassium [extracellular space] <=> Potassium [periplasm]. Potassium transport via diffusion (extracellular to periplasm), encoded by WP_026980156.1 or WP_026981270.1.
- L-alanine-D-glutamate [extracellular space] <=> L-alanine-D-glutamate [periplasm]. L-alanyl-D-glutamate transport via diffusion (extracellular to periplasm), no gene assigned.
- L-alanine-L-glutamate [extracellular space] <=> L-alanine-L-glutamate [periplasm]. L-alanyl-L-glutamate transport via diffusion (extracellular to periplasm), no gene assigned.
- L-Leucine [extracellular space] <=> L-Leucine [periplasm]. L-leucine transport via diffusion (extracellular to periplasm), encoded by WP_026980156.1 or WP_026981270.1.
- Methanol [extracellular space] <=> Methanol [periplasm]. Methanol transport via diffusion (extracellular to periplasm), encoded by WP_026980156.1 or WP_026981270.1.
- Magnesium [extracellular space] <=> Magnesium [periplasm]. Magnesium (Mg+2) transport via diffusion (extracellular to periplasm), encoded by WP_026980156.1 or WP_026981270.1.
- Sodium [extracellular space] <=> Sodium [periplasm]. Sodium transport via diffusion (extracellular to periplasm), encoded by WP_026980156.1 or WP_026981270.1.
- Ammonium [extracellular space] <=> Ammonium [periplasm]. Ammonia transport via diffusion (extracellular to periplasm), encoded by WP_026980156.1 or WP_026981270.1 (can also be spontaneous).
- Nickel [extracellular space] <=> Nickel [periplasm]. Nickel transport via diffusion (extracellular to periplasm), encoded by WP_026980156.1 or WP_026981270.1.
- Nitrite [extracellular space] <=> Nitrite [periplasm]. Nitrite transport via diffusion (extracellular to periplasm), encoded by WP_026980156.1 or WP_026981270.1.
- Nitrate [extracellular space] <=> Nitrate [periplasm]. Nitrate transport via diffusion (extracellular to periplasm), encoded by WP_026980156.1 or WP_026981270.1.
- Octanoate (n-C8:0) [extracellular space] <=> Octanoate (n-C8:0) [periplasm]. Octanoate transport via diffusion (extracellular to periplasm), no gene assigned.
- Phosphate [extracellular space] <=> Phosphate [periplasm]. Phosphate transport via diffusion (extracellular to periplasm), encoded by WP_026980156.1 or WP_026981270.1.
- Propionate (n-C3:0) [extracellular space] <=> Propionate (n-C3:0) [periplasm]. Propionate transport via diffusion, encoded by WP_026980156.1 or WP_026981270.1.
- L-Prolinylglycine [extracellular space] <=> L-Prolinylglycine [periplasm]. L-Prolinylglycine transport via diffusion (extracellular to periplasm), no gene assigned.
- Putrescine [extracellular space] <=> Putrescine [periplasm]. Putrescine transport via diffusion (extracellular to periplasm), no gene assigned.
- Pyruvate [extracellular space] <=> Pyruvate [periplasm]. Pyruvate transport via diffusion (extracellular to periplasm), encoded by WP_026980156.1 or WP_026981270.1.
- Sulfate [extracellular space] <=> Sulfate [periplasm]. Sulfate transport via diffusion (extracellular to periplasm), encoded by WP_026980156.1 or WP_026981270.1.
- D-tartrate [extracellular space] <=> D-tartrate [periplasm]. D-tartrate transport via diffusion (extracellular to periplasm), no gene assigned.
- L-Valine [extracellular space] <=> L-Valine [periplasm]. L-valine transport via diffusion (extracellular to periplasm), encoded by WP_026980156.1 or WP_026981270.1.
- Zinc [extracellular space] <=> Zinc [periplasm]. Zinc (Zn+2) transport via diffusion (extracellular to periplasm), encoded by WP_026980156.1 or WP_026981270.1.

Genes: WP_026980156.1, WP_026981270.1, WP_026979621.1